Organism: Eutrema salsugineum
Source: PlantRegMap
Method: promoter scan with the factor's binding motif, no further support

Genes with the motif in their promoter (237):
Thhalv10026956m.g Thhalv10009284m.g Thhalv10017953m.g Thhalv10015633m.g Thhalv10013826m.g Thhalv10022253m.g Thhalv10012304m.g Thhalv10025818m.g Thhalv10005106m.g Thhalv10021249m.g Thhalv10026984m.g Thhalv10011287m.g Thhalv10007728m.g Thhalv10017575m.g Thhalv10020984m.g Thhalv10003459m.g Thhalv10009822m.g Thhalv10029259m.g Thhalv10008720m.g Thhalv10018460m.g Thhalv10026192m.g Thhalv10019567m.g Thhalv10017407m.g Thhalv10016734m.g Thhalv10017552m.g
Thhalv10005442m.g Thhalv10009991m.g Thhalv10001157m.g Thhalv10002491m.g Thhalv10015378m.g Thhalv10008126m.g Thhalv10009319m.g Thhalv10009355m.g Thhalv10022348m.g Thhalv10026880m.g Thhalv10003521m.g Thhalv10023993m.g Thhalv10027615m.g Thhalv10025778m.g Thhalv10014744m.g Thhalv10007170m.g Thhalv10001831m.g Thhalv10009232m.g Thhalv10006888m.g Thhalv10022126m.g Thhalv10028312m.g Thhalv10009212m.g Thhalv10003569m.g Thhalv10026132m.g Thhalv10011473m.g
Thhalv10006075m.g Thhalv10017961m.g Thhalv10000284m.g Thhalv10004816m.g Thhalv10026148m.g Thhalv10002407m.g Thhalv10003471m.g Thhalv10028276m.g Thhalv10009952m.g Thhalv10008027m.g Thhalv10003411m.g Thhalv10016191m.g Thhalv10017670m.g Thhalv10023320m.g Thhalv10010075m.g Thhalv10027338m.g Thhalv10016066m.g Thhalv10025277m.g Thhalv10021458m.g Thhalv10019159m.g Thhalv10014282m.g Thhalv10001643m.g Thhalv10007600m.g Thhalv10015709m.g Thhalv10000100m.g
Thhalv10011406m.g Thhalv10009039m.g Thhalv10015352m.g Thhalv10006743m.g Thhalv10011706m.g Thhalv10000219m.g Thhalv10014924m.g Thhalv10017549m.g Thhalv10026582m.g Thhalv10010873m.g Thhalv10022722m.g Thhalv10004429m.g Thhalv10008523m.g Thhalv10026461m.g Thhalv10028465m.g Thhalv10000669m.g Thhalv10004438m.g Thhalv10012746m.g Thhalv10006752m.g Thhalv10008751m.g Thhalv10009269m.g Thhalv10019357m.g Thhalv10013918m.g Thhalv10025966m.g Thhalv10027183m.g
Thhalv10023639m.g Thhalv10010885m.g Thhalv10003845m.g Thhalv10007344m.g Thhalv10005279m.g Thhalv10001946m.g Thhalv10015233m.g Thhalv10025632m.g Thhalv10018135m.g Thhalv10021836m.g Thhalv10020697m.g Thhalv10007364m.g Thhalv10002947m.g Thhalv10029075m.g Thhalv10002880m.g Thhalv10025347m.g Thhalv10020847m.g Thhalv10014968m.g Thhalv10007321m.g Thhalv10014870m.g Thhalv10022118m.g Thhalv10026081m.g Thhalv10016619m.g Thhalv10007136m.g Thhalv10020972m.g
Thhalv10005521m.g Thhalv10012305m.g Thhalv10018923m.g Thhalv10026394m.g Thhalv10016037m.g Thhalv10025902m.g Thhalv10028366m.g Thhalv10010593m.g Thhalv10021563m.g Thhalv10018981m.g Thhalv10012339m.g Thhalv10001063m.g Thhalv10011580m.g Thhalv10013147m.g Thhalv10000554m.g Thhalv10008609m.g Thhalv10026665m.g Thhalv10028354m.g Thhalv10012235m.g Thhalv10006673m.g Thhalv10020028m.g Thhalv10009382m.g Thhalv10023150m.g Thhalv10013286m.g Thhalv10025993m.g
Thhalv10003346m.g Thhalv10000285m.g Thhalv10002792m.g Thhalv10027006m.g Thhalv10023355m.g Thhalv10014934m.g Thhalv10001958m.g Thhalv10006558m.g Thhalv10004659m.g Thhalv10020479m.g Thhalv10006300m.g Thhalv10026660m.g Thhalv10003167m.g Thhalv10006695m.g Thhalv10027075m.g Thhalv10014893m.g Thhalv10025116m.g Thhalv10019861m.g Thhalv10016010m.g Thhalv10013378m.g Thhalv10016749m.g Thhalv10001449m.g Thhalv10027951m.g Thhalv10021367m.g Thhalv10000662m.g
Thhalv10000104m.g Thhalv10024417m.g Thhalv10023202m.g Thhalv10003105m.g Thhalv10011762m.g Thhalv10021153m.g Thhalv10028984m.g Thhalv10003046m.g Thhalv10023389m.g Thhalv10023322m.g Thhalv10017581m.g Thhalv10023242m.g Thhalv10012112m.g Thhalv10016186m.g Thhalv10008112m.g Thhalv10000717m.g Thhalv10019703m.g Thhalv10024189m.g Thhalv10024687m.g Thhalv10021991m.g Thhalv10015542m.g Thhalv10009672m.g Thhalv10023332m.g Thhalv10006822m.g Thhalv10025915m.g
Thhalv10009737m.g Thhalv10016896m.g Thhalv10019530m.g Thhalv10004294m.g Thhalv10002335m.g Thhalv10009950m.g Thhalv10004386m.g Thhalv10018225m.g Thhalv10027687m.g Thhalv10007427m.g Thhalv10026891m.g Thhalv10021560m.g Thhalv10025396m.g Thhalv10009657m.g Thhalv10023387m.g Thhalv10000942m.g Thhalv10024959m.g Thhalv10028253m.g Thhalv10024308m.g Thhalv10000539m.g Thhalv10004880m.g Thhalv10002890m.g Thhalv10001065m.g Thhalv10014043m.g Thhalv10026747m.g
Thhalv10001192m.g Thhalv10024634m.g Thhalv10021004m.g Thhalv10028627m.g Thhalv10026632m.g Thhalv10003438m.g Thhalv10016525m.g Thhalv10015636m.g Thhalv10013599m.g Thhalv10029048m.g Thhalv10024559m.g Thhalv10000853m.g

Regulon: Thhalv10002605m.g targets
